Oleoresin monoterpene volatiles biosynthesis

Organism: Cannabis sativa
Source: Plant Reactome R-CSC-1119593; GO: monoterpene biosynthetic process (GO:0043693)

Inferred computationally, by protein orthology, from the curated rice pathway; names of forms and residue numbers follow that pathway's proteins.

Part of: Secondary metabolism

Steps:

Step 1: (-)-(4S)-limonene synthase
Reaction: GPP → (-)-limonene + PPi
Location: plastid stroma
Enzyme or catalyst: evm.TU.02.1403, (4S)-limonene synthase activity (EC 4.2.3.16)
Where:
  GPP = geranyl diphosphate
  (-)-limonene = (4S)-limonene

Members (1): evm.TU.02.1403